Pathway: Styrene degradation - Janibacter cremeus
KEGG pathway jcr00643
Organism: Janibacter cremeus (Prokaryotes > Bacteria > Actinomycetota > Janibacter)
The steps and any description are KEGG's general ones. This genome's genes are matched to them by orthology.
Only part of this genome's gene assignments is listed here.
Class: Metabolism > Xenobiotics biodegradation and metabolism

[Reactions]
  Homogentisate => 4-Maleylacetoacetate. Homogentisate + Oxygen <=> 4-Maleylacetoacetate (R02519, EC 1.13.11.5). Catalysed by homogentisate 1,2-dioxygenase: O9K63_02725.
  4-Fumarylacetoacetate => Fumarate + Acetoacetate. Acetoacetate + Fumarate <=> 4-Fumarylacetoacetate + H2O (R01364, EC 3.7.1.2). Catalysed by fumarylacetoacetase: fahA (O9K63_02715).
  Acrylamide => Acrylic acid. Acrylic acid + Ammonia <=> Acrylamide + H2O (R05551, EC 3.5.1.4). Catalysed by amidase: O9K63_07495, O9K63_09885.
  3-Vinylcatechol => 2-Hydroxy-6-oxoocta-2,4,7-trienoate. 3-Vinylcatechol + Oxygen <=> 2-Hydroxy-6-oxoocta-2,4,7-trienoate (R05404, EC 1.13.11.2). Catalysed by catechol 2,3-dioxygenase: O9K63_12525.
  2-Hydroxy-6-oxoocta-2,4,7-trienoate => Acrylic acid + 2-Hydroxy-2,4-pentadienoate. 2-Hydroxy-6-oxoocta-2,4,7-trienoate + H2O <=> 2-Hydroxy-2,4-pentadienoate + Acrylic acid (R05362, EC 3.7.1.9). Catalysed by 2-hydroxymuconate-semialdehyde hydrolase: O9K63_12420, O9K63_12650.
  2-Phenylacetamide => Phenylacetic acid. 2-Phenylacetamide + H2O <=> Phenylacetic acid + Ammonia (R02540, EC 3.5.1.4). Catalysed by amidase: O9K63_07495, O9K63_09885.
